AMP biosynthesis via de novo pathway in Ctenopharyngodon idella

Class: Purine metabolism. Proteins placed by automatic annotation (unreviewed entries).

Sub-pathway: AMP from IMP
Step 2 of 2: adenylosuccinate lyase (EC 4.3.2.2). Genes: adsl (B2LS18)
  N(6)-(1,2-dicarboxyethyl)-AMP = fumarate + AMP [RHEA:16853]
  (2S)-2-[5-amino-1-(5-phospho-beta-D-ribosyl)imidazole-4-carboxamido]succinate = 5-amino-1-(5-phospho-beta-D-ribosyl)imidazole-4-carboxamide + fumarate [RHEA:23920]
